Organism: Chlamydomonas reinhardtii
Source: MapMan bin assignment (MapMan 3, JGI v5.5)

Genes assigned to this bin (1):
- CHLRE_02g102250v5 (ribosomal protein S3)

MapMan bin: protein > synthesis > ribosomal protein > eukaryotic > 40S subunit > S3
Identifier: 29.2.1.2.1.3
Parent bin: protein > synthesis > ribosomal protein > eukaryotic > 40S subunit
